Glycoside Hydrolase family GH43_12

CAZy family.
Mechanism: Inverting e
Clan: GH-F
3D Structure Status: 5-fold β-propeller
Catalytic Nucleophile/Base: Asp
Catalytic Proton Donor: Glu
Note: Many members have been assigned to subfamilies as described by Mewis et al. (2016) Appl. Environm. Microbiol. 82:1686-1692 (PMID: 26729713).

Activities (name, then the residues and bonds around the reacting bond, then the reactant):
EC 3.2.1.37: xylan exo-b-1,4-xylosidase [bDXylp 1,4 bDXylp 1,4 bDXylp H2O
EC 3.2.1.55: a-L-arabinofuranosidase [aLAraf 1,X alcohol H2O
EC 3.2.1.72: xylan exo-b-1,3-xylosidase [bDXylp 1,3 bDXylp 1,3 bDXylp H2O
EC 3.2.1.-: b-D-xylosidase [bDXylp 1,X alcohol H2O
Characterized enzymes:
α-L-arabinofuranosidase (CapGH43_12), EC 3.2.1.55 - Bacteroidales bacterium; GenBank UMW87593.1; PDB 7JVH
bifunctional endo-β-1,4-xylanase / α-L-arabinofuranosidase (BiXyn10B/BiAra43A;BACINT_04202) (Xyn10B/Ara43A), EC 3.2.1.55 - Bacteroides intestinalis DSM 17393; GenBank EDV05059.1; UniProt B3CES1
α-L-arabinofuranosidase 43B (BoAbf43B; BACOVA_03421; Bovatus_03717) (Abf43B), EC 3.2.1.55 - Bacteroides ovatus ATCC 8483; GenBank ALJ48322.1; UniProt A0AAN3D8P6, A7LZZ4
α-L-arabinofuranosidase 43D (BoAbf43D; BACOVA_03425; Bovatus_03721) (Abf43D), EC 3.2.1.55 - Bacteroides ovatus ATCC 8483; GenBank ALJ48326.1; UniProt A0AAN3D795, A7LZZ8
bifunctional xyloglucan α-1,2-L-arabinofuranoside and β-1,2-xylosidase 43A (Xynb_4; BoGH43A; BACOVA_02654; Bovatus_03073), EC 3.2.1.55 - Bacteroides ovatus ATCC 8483; GenBank ALJ47681.1; UniProt A7LXT8; PDB 5JOW, 5JOX, 5JOY
α-L-arabinofuranoside (Xynb_5;BoGH43B;BACOVA_02656;Bovatus_03074), EC 3.2.1.55 - Bacteroides ovatus ATCC 8483; GenBank ALJ47682.1; UniProt A7LXU0; PDB 5JOZ
[arabinoxylan] mono-substituted α-1,2/1,3-L-arabinofuranosidase 43A / β-1,3-xylosidase (AXH-m; AXHm23; AbfA; BaAbf43A; BAD_0423; BAD0423) (Abf43A), EC 3.2.1.55, 3.2.1.72 - Bifidobacterium adolescentis ATCC 15703; GenBank BAF39204.1; UniProt A1A0H1
α-L-arabinofuranosidase 3 (BfdABF3; HMPREF0168_1372), EC 3.2.1.55 - Bifidobacterium dentium ATCC 27679; GenBank EFM41056.1; UniProt E0Q8B4
α-L-arabinofuranosidase 43B (BpAbf43B; BBPC_0467; BBPC_RS02375), EC 3.2.1.55 - Bifidobacterium pseudocatenulatum DSM 20438 = JCM 1200 = LMG 10505; GenBank BAR03145.1
α-L-arabinofuranosidase / β-xylosidase (XylB), EC 3.2.1.37, 3.2.1.55 - Butyrivibrio fibrisolvens GS 113; GenBank AAA63610.1; UniProt P45982
[arabinoxylan] α-L-arabinofuranosidase (FII3_GH43_12), EC 3.2.1.55 - Flavimarina sp. Hel_I_48; GenBank WP_051907767.1
β-xylosidase (Xyl; GTXyl; GbtXyl43A) (Xyl43A), EC 3.2.1.37, 3.2.1.55 - Geobacillus thermoleovorans IT-08; GenBank ABC75004.1; UniProt Q2I2N4; PDB 5Z5D, 5Z5F, 5Z5H, 5Z5I
α-L-arabinofuranosidase / xylan 1,4-β-xylosidase (ArfC; HHT355_2105), EC 3.2.1.55 - Herbinix hemicellulosilytica; GenBank CRZ35303.1; UniProt A0A0H5SY45
β-xylosidase (PxXyl43A) (Xyl43A), EC 3.2.1.37 - Paenibacillus xylaniclasticus TW1; GenBank BDA87314.1
β-1,3-xylosidase 43B (JOP69_09845) (Xyl43B), EC 3.2.1.72 - Polaribacter sp. Q13; GenBank QVY64080.1
α-L-arabinofuranosidase (RiAbf43A;ROSINTL182_08193) (Abf43A), EC 3.2.1.55 - Roseburia intestinalis L1-82; GenBank EEU99940.1; UniProt C7GE41
arabinoxylan arabinofuranohydrolase (ORF2351) (Ara43A), EC 3.2.1.55 - Segatella baroniae B14; GenBank ADI70680.1; UniProt D7SFH6
α-L-arabinofuranosidase (PREVCOP_02123; PREVCOP_06096), EC 3.2.1.55 - Segatella copri DSM 18205; GenBank EFB34377.1; UniProt D1PFT8
β-1,3-xylosidase (SWU43A), EC 3.2.1.72 - Streptomyces sp. SWU10; GenBank BBA57882.1; UniProt A0A292GDW2
[ginsenoside] β-xylosidase (StGH43; STRTUCAR8_01029), EC 3.2.1.37 - Streptomyces turgidiscabies Car8; GenBank ELP66521.1; UniProt L7F656
α-L-arabinofuranosidase / β-xylosidase (deAX), EC 3.2.1.37, 3.2.1.55 - uncultured bacterium; GenBank ACF39706.1; UniProt B8QP77
α-L-arabinofuranosidase / β-xylosidase (deAFc), EC 3.2.1.37, 3.2.1.55 - uncultured bacterium; GenBank ABB92159.1; UniProt A0S5D8